cyclic electron flow

Organism: Beta vulgaris subsp. vulgaris
Source: SugarbeetCyc enzyme list, placed on PMN pathways by enzyme name (computationally predicted pathway/genome database)

Reaction steps:
1. hν [cytosol] + a reduced plastocyanin [in] + an oxidized ferredoxin [iron-sulfur] cluster [out] => an oxidized plastocyanin [in] + a reduced ferredoxin [iron-sulfur] cluster [out] (EC 1.97.1.12; RXN-15479)
   enzyme: photosystem I, encoded by BV7_168100_TUNX, BV7_176760_AHON, BV7_180180_WQJJ, BV7_180190_NIMX, BV7_180200_PZUT, BV1_002080_GRTA, BV9_214300_NFSX, BV4_087000_ZJQT, BV1_010710_UOHN, BV4_096780_KNOW, BV6_132600_ISRD
   follows step 3
2. 2 reduced ferredoxin [iron-sulfur] cluster [out] + 6 H+ [out] + a plastoquinone => 4 H+ + 2 oxidized ferredoxin [iron-sulfur] cluster [out] + a plastoquinol (EC 7.1.1.10; RXN-22408)
   no enzyme is linked to this step in the database
3. a plastoquinol + 2 oxidized plastocyanin [in] + 2 H+ [out] => a plastoquinone + 4 H+ [in] + 2 reduced plastocyanin [in] (EC 7.1.1.6; PLASTOQUINOL--PLASTOCYANIN-REDUCTASE-RXN)
   enzyme: plastoquinol-plastocyanin reductase, encoded by BV9_206750_AEFC, BV1_008880_KIQI, BV_013660_NCCA, BV_017630_HNFN

Genes (15): BV7_168100_TUNX, BV7_176760_AHON, BV7_180180_WQJJ, BV7_180190_NIMX, BV7_180200_PZUT, BV1_002080_GRTA, BV9_214300_NFSX, BV4_087000_ZJQT, BV1_010710_UOHN, BV4_096780_KNOW, BV6_132600_ISRD, BV9_206750_AEFC, BV1_008880_KIQI, BV_013660_NCCA, BV_017630_HNFN

Identifier: PWY-8270
Pathway class: Electron Transfer Chains; Photosynthesis
Expected taxonomic range: Cyanobacteriota; Dictyochophyceae; Glaucocystophyceae; Chlorarachniophyceae; Raphidophyceae; Eustigmatophyceae; Dinophyceae; Chromerida; Bacillariophyta; Cryptophyta; Haptophyceae; Xanthophyceae; Chlorophyta; Euglenozoa; Rhodophyta; Phaeophyceae; Chrysophyceae; Bacteria; Viridiplantae

Summary (from the reference record of this pathway):
The aerobic photosynthesis pathway generates two main products: proton motive force (which is translated to ATP production by ATP synthase) and NADPH. When the ATP supply drops and the level of NADPH rises, plant chloroplasts and cyanobacteria can shift to an alternative pathway that bypasses photosystem II, called "cyclic electron flow". In this pathway the electrons generated by photosystem I are transferred to ferredoxin, just like they are in regular photosynthesis. However, instead of transferring those electrons to EC 1.18.1.2, which results in NADPH production, the ferredoxin transfers the electrons to the NDH-1 complex, which returns them to the plastoquinone pool. Plastoquinol delivers the elelctrons to EC 7.1.1.6 (known better as the cytochrome b6f complex), which generates proton motive force due to the Q-cycle and transfers the electrons to plastocyanin. Plastocyanin delivers the electron back to photosystem I, closing the cycle. The truncated cycle bypasses NADPH production, but generates ATP due to the proton motive force generated by EC 7.1.1.6.
